Coenzyme A biosynthesis in Chryseobacterium piscicola

Class: Cofactor biosynthesis. Proteins placed by automatic annotation (unreviewed entries).

Sub-pathway: CoA from (R)-pantothenate
Step 1 of 5: pantothenate kinase (EC 2.7.1.33). Genes: coaX (B0A70_12850, A0A1N7JP33)
  (R)-pantothenate + ATP = (R)-4'-phosphopantothenate + ADP + H(+) [RHEA:16373]
Step 3 of 5: phosphopantothenoylcysteine decarboxylase (EC 4.1.1.36); phosphopantothenate--cysteine ligase (CTP) (EC 6.3.2.5). Genes: coaBC (B0A70_05235, A0A1N7K3D1)
  N-[(R)-4-phosphopantothenoyl]-L-cysteine + H(+) = (R)-4'-phosphopantetheine + CO2 [RHEA:16793]
  (R)-4'-phosphopantothenate + L-cysteine + CTP = N-[(R)-4-phosphopantothenoyl]-L-cysteine + CMP + diphosphate + H(+) [RHEA:19397]
Step 4 of 5: pantetheine-phosphate adenylyltransferase (EC 2.7.7.3). Genes: coaD (B0A70_06200, A0A1N7P9Z6)
  (R)-4'-phosphopantetheine + ATP + H(+) = 3'-dephospho-CoA + diphosphate [RHEA:19801]
Step 5 of 5: dephospho-CoA kinase (EC 2.7.1.24). Genes: coaE (B0A70_15135, A0A2S7KBW0)
  3'-dephospho-CoA + ATP = ADP + CoA + H(+) [RHEA:18245]
